Organism: Desulfovibrio legallii. Proteins placed by automatic annotation (unreviewed entries).

Member: acyl phosphate:glycerol-3-phosphate acyltransferase (EC 2.3.1.275). Genes: plsY (SAMN05192586_10714, A0A1G7LSG6), plsY (EB812_07915, A0A6H3FAZ1)
  an acyl phosphate + sn-glycerol 3-phosphate = a 1-acyl-sn-glycero-3-phosphate + phosphate [RHEA:34075]
Member: phosphate acyltransferase (EC 2.3.1.274). Genes: plsX (SAMN05192586_11114, A0A1G7NAQ3), plsX (EB812_01380, A0A6H3FBG1)
  a fatty acyl-[ACP] + phosphate = an acyl phosphate + holo-[ACP] [RHEA:42292]

Pathway: phospholipid metabolism (lipid metabolism) in Desulfovibrio legallii.
